Organism: Anthoceros agrestis
Source: MapMan bin assignment (PLAZA 5.0)

Genes assigned to this bin (2):
- AagrBONN_evm.TU.Sc2ySwM_344.4847
- AagrBONN_evm.TU.Sc2ySwM_228.1016__1017

MapMan bin: Protein biosynthesis > mRNA quality control > Exon Junction complex (EJC) > core components > helicase component eIF4A3
Identifier: 17.3.1.1.1
Parent bin: Protein biosynthesis > mRNA quality control > Exon Junction complex (EJC) > core components
